EMBL GEMs Reichenbachiella faecimaris DSM 26133, a genome-scale metabolic model of Reichenbachiella faecimaris DSM 26133: subsystems with one or two reactions
The model file names no subsystems; reactions are grouped by the subsystem or pathway that their identifiers have in BiGG, VMH, KEGG or MetaCyc, so a group may be only a fragment of its pathway.

- 2-Oxoglutarate + H+ + Isochorismate -> 2-Succinyl-6-hydroxy-2,4-cyclohexadiene-1-carboxylate + CO2 + Pyruvate in the cytosol. 2 succinyl 6 hydroxy 2 4 cyclohexadiene 1 carboxylate synthase (EC 2.2.1.9, 2.5.1.64, 4.1.1.71), encoded by WP_084374772.1.
Subsystem: Ubiquinone and other terpenoid-quinone biosynthesis

- CoA + 3-Oxoadipyl-CoA -> Acetyl-CoA + Succinyl-CoA in the cytosol. 3-oxoadipyl-CoA thiolase (EC 2.3.1.174), encoded by WP_084370807.1.
Subsystem: Benzoate degradation

- 4-Aminobutanal + H2O + NADP+ -> 4-Aminobutanoate + 2 H+ + NADPH in the cytosol. 4-Aminobutyraldehyde:NAD+ oxidoreductase (EC 1.2.1.3), encoded by WP_084374362.1.
Subsystem: Urea cycle and metabolism of amino groups

- N-Acetyl-D-glucosamine 6-phosphate <-> N-Acetyl-D-glucosamine 1-phosphate in the cytosol. Phosphoacetylglucosamine mutase (EC 5.4.2.3), no gene assigned.
Subsystem: Aminosugars metabolism

- (S)-2-Acetolactate + H+ -> CO2 + R Acetoin in the cytosol. Acetolactate decarboxylase (EC 4.1.1.5), no gene assigned.
Subsystem: Carbohydrate Metabolism

- Acetate + ATP + CoA -> Acetyl-CoA + AMP + Diphosphate in the cytosol. Acetyl-CoA synthetase (EC 6.2.1.1), encoded by WP_084372705.1.
- Acetol + H+ + NADPH -> (S)-Propane-1,2-diol + NADP+ in the cytosol. Aldose reductase (acetol), no gene assigned.
Subsystem: Pyruvate metabolism

- ATP + CoA + Propionate (n-C3:0) -> AMP + Propanoyl-CoA + Diphosphate in the cytosol. Acetyl-CoA synthase (propionate) (EC 6.2.1.17), encoded by WP_084372705.1.
- ATP + Bicarbonate + Propanoyl-CoA -> ADP + H+ + (S)-Methylmalonyl-CoA + Phosphate in the cytosol. Propionyl-CoA carboxylase (EC 6.4.1.3), encoded by WP_084374385.1 or (WP_084371874.1 and WP_084374385.1).
Subsystem: Propanoate metabolism

- DAMP + DATP <-> 2 DADP in the cytosol. Adenylate kinase (d form), encoded by WP_084373042.1.
- ATP + H+ + Sulfate -> Adenosine 5'-phosphosulfate + Diphosphate in the cytosol. Sulfate adenylyltransferase (EC 2.7.7.4), encoded by WP_084372631.1 and WP_084373196.1.
Subsystem: Nucleotides

- 5-amino-1-(5-phospho-D-ribosyl)imidazole + H2O -> 4-Amino-5-hydroxymethyl-2-methylpyrimidine + Glycolaldehyde + 0.5 O2 + Phosphate in the cytosol. 4 amino 5 hydroxymethyl 2 methylpyrimidine synthetase, encoded by WP_084370409.1.
Subsystem: Coenzymes and prosthetic groups

- 5-amino-1-(5-phospho-D-ribosyl)imidazole + CO2 <-> 5-amino-1-(5-phospho-D-ribosyl)imidazole-4-carboxylate + H+ in the cytosol. Phosphoribosylaminoimidazole carboxylase (EC 4.1.1.21), encoded by WP_084372525.1 and WP_084372527.1.
Subsystem: IMP Biosynthesis

- Hydrogen peroxide + Methanol -> Formaldehyde + 2 H2O in the cytosol. Peroxidase (multiple substrates) (EC 1.11.1.7), encoded by WP_084372802.1.
- Formaldehyde + H2O + NAD+ -> Formate + 2 H+ + NADH in the cytosol. Aldehyde dehydrogenase  formaldehyde  NAD (EC 1.2.1.46), encoded by WP_084371300.1 or WP_084372348.1.
Subsystem: Redox Metabolism

- H2O + NAD+ + Indole 3 acetaldehyde -> 2 H+ + NADH + Indole 3 acetate in the cytosol. Aldehyde dehydrogenase (indole-3-acetaldehyde, NAD) (EC 1.2.1.3), encoded by WP_084372348.1.
- 2-Oxoglutarate + L-Tryptophan <-> L-Glutamate + Indolepyruvate in the cytosol. Tryptophan transaminase (EC 2.6.1.27), encoded by WP_084373687.1.
Subsystem: Tryptophan metabolism

- H2O + NAD+ + Propanal -> 2 H+ + NADH + Propionate (n-C3:0) in the cytosol. Aldehyde dehydrogenase  propanal  NAD, encoded by WP_084371300.1 or WP_084372348.1.
Subsystem: Carbohydrates and related molecules

- 199 H2O + Amylose (n=300 repeat units, alpha-1,4-glc) -> 100 D-Glucose + 100 Maltose in the extracellular space. Amylose hydrolysis by alpha-1,4-amylase, encoded by WP_084373936.1.
Subsystem: Starch metabolism

- Chorismate + Ammonium -> Anthranilate + H+ + H2O + Pyruvate in the cytosol. Anthranilate synthase 2 (EC 4.1.3.27), encoded by WP_084370377.1 and WP_084370378.1.
Subsystem: Phenylalanine, tyrosine and tryptophan biosynthesis

- Betaine aldehyde + H2O + NAD+ -> Glycine betaine + 2 H+ + NADH in the cytosol. Betaine-aldehyde dehydrogenase (EC 1.2.1.8), encoded by WP_084371300.1.
- Glycine + H+ + Lipoylprotein -> CO2 + S Aminomethyldihydrolipoylprotein in the cytosol. Glycine-cleavage complex (EC 1.4.4.2), no gene assigned.
Subsystem: Glycine, serine and threonine metabolism

- Betaine aldehyde + H2O + NADP+ -> Glycine betaine + 2 H+ + NADPH in the cytosol. Betaine-aldehyde dehydrogenase (EC 1.2.1.8), encoded by WP_084371300.1.
- H2O + Choline sulfate -> Choline + H+ + Sulfate in the cytosol. CHOLINE-SULFATASE-RXN (EC 3.1.6.6), encoded by WP_084372258.1.
Subsystem: Alternate Carbon and Nitrogen source, Amines and Polyamines Metabolism

- H2O + NAD+ + Benzaldehyde -> 2 H+ + NADH + Benzoate in the cytosol. Benzaldehyde dehydrogenase (EC 1.2.1.29), encoded by WP_084371023.1.
- H2O + NAD+ + 4-Hydroxybenzaldehyde -> 4-Hydroxybenzoate + 2 H+ + NADH in the cytosol. VNDH 2 (EC 1.2.1.64), encoded by WP_084371023.1.
Subsystem: Aromatic Compound degradation

- 4 H+ [cytosol] + 0.5 O2 [cytosol] + Menaquinol 7 [cytosol] -> H2O [cytosol] + 4 H+ [extracellular space] + Menaquinone 7 [cytosol]. Menauinol oxidase  72 protons, no gene assigned.
- H+ + NADH + Menaquinone 7 -> NAD+ + Menaquinol 7 in the cytosol. NADH dehydrogenase  Menaquinone 7  no proton, encoded by WP_084373146.1.
Subsystem: Membrane bioenergetics

- ATP + Deoxyadenosine -> ADP + DAMP + H+ in the cytosol. Deoxyadenosine kinase (EC 2.7.1.76), encoded by WP_084370397.1.
Subsystem: Purine metabolism

- 2,3-Dihydrodipicolinate + H+ + NADH <-> NAD+ + 2,3,4,5-Tetrahydrodipicolinate in the cytosol. Dihydrodipicolinate reductase (NADH) reversible (EC 1.3.1.26), encoded by WP_084370609.1.
Subsystem: Lysine biosynthesis

- Dihydroneopterin -> Glycolaldehyde + 2 Amino 4 hydroxy 6 hydroxymethyl 7 8 dihydropteridine in the cytosol. Dihydroneopterin aldolase, encoded by WP_084371056.1 or WP_084373920.1.
Subsystem: Folate biosynthesis

- (S)-Dihydroorotate + Menaquinone 6 <-> Orotate + Menaquinol 6 in the cytosol. DHORD3 (EC 1.3.3.1), encoded by WP_084372101.1.
Subsystem: UTP/CTP de novo Synthesis

- CoA + 2 H2O + 1,2-Dihydroxy-1,2-dihydrophenylacetyl-CoA -> (3S)-3-Hydroxyadipyl-CoA + Acetyl-CoA + H+ + H2 in the cytosol. 1,2-Dihydroxy-1,2-dihydrophenylacetyl-CoA Hydratase/Isomerase/Ketothiolase complex, encoded by WP_084370804.1 and WP_084370807.1 and WP_084370811.1.
Subsystem: Phenylacetyl-CoA pathway

- 5,6-dihydrouracil + H2O -> H+ + N-Carbamoyl-beta-alanine in the cytosol. Dihydropyrimidinase (5,6-dihydrouracil) (EC 3.5.2.2), no gene assigned.
- 2 H+ + H2O + N-Carbamoyl-beta-alanine -> Beta-Alanine + CO2 + Ammonium in the cytosol. B-ureidopropionase (EC 3.5.1.6), encoded by WP_084370529.1.
Subsystem: Pyrimidine catabolism

- ATP + 9 CoA + 7 FAD + 8 H2O + 8 NAD+ + Octadecenoate (n-C18:1) -> 9 Acetyl-CoA + AMP + 7 FADH2 + 8 H+ + 8 NADH + Diphosphate in the cytosol. FAO10, no gene assigned.
Subsystem: Fatty Acid Metabolism

- D-Fructose 1-phosphate <-> Dihydroxyacetone phosphate + D-Glyceraldehyde in the cytosol. D Fructose 1 phosphate D glyceraldehyde 3 phosphate lyase (EC 4.1.2.13), encoded by WP_084371475.1.
Subsystem: Fructose and mannose metabolism

- Formate + NAD+ -> CO2 + NADH in the cytosol. Formate dehydrogenase (EC 1.2.1.2), encoded by WP_084371349.1 and WP_084374252.1.
Subsystem: Methane metabolism

- CO2 + H+ + Ferredoxin (reduced form 4:2) -> Formate + Ferredoxin (oxidized form 4:2) in the cytosol. Formate Dehydrogenase(Ferredoxin dependent), encoded by WP_084373705.1.
- H+ + 5,10-Methylenetetrahydrofolate + 2 NADH + Ferredoxin (oxidized form 4:2) <-> 5-Methyltetrahydrofolate + 2 NAD+ + Ferredoxin (reduced form 4:2) in the cytosol. 5,10-methylenetetrahydrofolate reductase (Ferredoxin) Electron bifurcating, no gene assigned.
Subsystem: Wood Ljungadhl Pathway

- 2 Fe3+ [extracellular space] + Ubiquinol [cytosol] -> 2 Fe2+ [extracellular space] + 2 H+ [extracellular space] + Ubiquinone [cytosol]. Quinon:iron(III) oxidoreductase, no gene assigned.
Subsystem: Energy Metabolism

- H+ + NADP+ + 2 Reduced ferredoxin <-> NADPH + 2 Oxidized ferredoxin in the cytosol. Ferredoxin---NADP+ reductase (EC 1.18.1.2), no gene assigned.
Subsystem: Photosynthesis

- NADP+ + Reduced ferredoxin <-> H+ + NADPH + Oxidized ferredoxin in the cytosol. FRDO (EC 1.18.1.2), encoded by WP_084374366.1 and WP_084374367.1.
- D-Lactate + Menaquinone 6 -> Pyruvate + Menaquinol 6 in the cytosol. LDH D1, encoded by WP_084373066.1.
Subsystem: Respiratory chain

- FAD [cytosol] + D-Gluconate [periplasm] <-> FADH2 [cytosol] + 2-Dehydro-D-gluconate [periplasm]. GADktpp (EC 1.1.99.3), encoded by WP_084371051.1 and WP_084374803.1.
Subsystem: Glycolysis

- 5,6,7,8-Tetrahydrofolate + S Aminomethyldihydrolipoylprotein -> 5,10-Methylenetetrahydrofolate + Ammonium + Dihydrolipolprotein in the cytosol. Glycine cleavage complex (EC 2.1.2.10), encoded by WP_084373395.1 or (WP_084372940.1 and WP_084373395.1).
Subsystem: One carbon pool by folate

- 5 L Glutamyl L alanine -> L-Alanine + 5-Oxoproline in the cytosol. GGLUCT2, no gene assigned.
Subsystem: Membrane Metabolism

- 3 H2O + Beta-1,3/1,4-glucan (Barley, n=4, Glc beta1->3,4 Glc) -> 4 D-Glucose in the cytosol. Glucan hydrolysis by beta-1,4- and beta-1,3 glucosidase, encoded by WP_084372260.1 or WP_084373988.1.
- 5 H2O + Beta-1,3/1,4-glucan (Barley, n=6, Glc beta1->3,4 Glc) -> 6 D-Glucose in the cytosol. Glucan hydrolysis by beta-1,4- and beta-1,3 glucosidase, encoded by WP_084372260.1 or WP_084373988.1.
Subsystem: Glucan Metabolism

- Glycine + H2O + O2 -> Glyoxylate + Hydrogen peroxide + Ammonium in the cytosol. Glycine oxidase (EC 1.4.3.19, 1.4.3.3), encoded by WP_084372967.1.
- Glyoxylate + H2O + NAD+ -> 2 H+ + NADH + Oxalate in the cytosol. Glyoxylate oxidase, encoded by WP_084371300.1 or WP_084372348.1 or WP_084374362.1.
Subsystem: Glyoxylate and dicarboxylate metabolism

- D-Glyceraldehyde + H2O + NAD+ -> (R)-Glycerate + 2 H+ + NADH in the cytosol. D-Glyceraldehyde dehydrogenase (EC 1.2.1.3), encoded by WP_084371300.1 or WP_084372348.1 or WP_084374362.1.
Subsystem: Glycerolipid metabolism

- 1124 H2O + Glycogen (n=1500 repeat units) (glc alpha 1,4/6 glc) -> 750 D-Glucose + 375 Maltose in the extracellular space. Glycogen hydrolysis by samylases, encoded by WP_084373936.1.
Subsystem: Glycogen Metabolism

- (R)-S-Lactoylglutathione <-> Reduced glutathione + Methylglyoxal in the cytosol. Glyoxalase I; Ni-dependent (EC 4.4.1.5), no gene assigned.
Subsystem: Calvin cycle/Pentose phosphate pathway

- H2O + Laminaribiose -> 2 D-Glucose in the cytosol. Laminaribiase, encoded by WP_084372260.1.
- 14 H2O + Laminarin (n=30 repeat units, beta -1,3 glc) -> 15 Laminaribiose in the extracellular space. Laminarinase (extracellular), encoded by WP_084373988.1.
Subsystem: Laminarine Metabolism

- 2-C-methyl-D-erythritol 2,4-cyclodiphosphate + NADPH -> 1-hydroxy-2-methyl-2-(E)-butenyl 4-diphosphate + H2O + NADP+ in the cytosol. 2C-methyl-D-erythritol 2,4 cyclodiphosphate dehydratase, encoded by WP_084371804.1.
Subsystem: Terpenoid backbone biosynthesis

- D-Glucose 6-phosphate -> 1D-myo-Inositol 1-phosphate in the cytosol. Myo Inositol 1 phosphate synthase (EC 5.5.1.4), encoded by WP_084371858.1.
Subsystem: Inositol phosphate metabolism

- CoA + NAD+ + Propanal <-> H+ + NADH + Propanoyl-CoA in the cytosol. Methylmalonate-semialdehyde dehydrogenase (propanol) (EC 1.2.1.87), no gene assigned.
Subsystem: 1 2 Propanediol Catabolism

- H+ + Ammonia <-> Ammonium in the cytosol. Ammomnium proton dissociation, spontaneous (no gene).
Subsystem: Other

- ATP + H2O -> ADP + H+ + Phosphate in the cytosol. Nucleoside-triphosphatase (ATP) (EC 3.6.4.9), encoded by WP_084370906.1 or WP_084371864.1 or WP_084373533.1.
- ATP + H2O -> ADP + H+ + Phosphate in the cytosol. ATP maintenance requirement (EC 3.6.1.15, 3.6.1.3, 3.6.1.5), spontaneous (no gene).
Subsystem: Biomass and maintenance functions

- Nitrate + Reduced thioredoxin -> H2O + Nitrite + Oxidized thioredoxin in the cytosol. NTRARz, encoded by WP_084373534.1.
Subsystem: Nitrite metabolism

- ATP + 2 H2O + 5-Oxoproline -> ADP + L-Glutamate + H+ + Phosphate in the cytosol. 5-Oxoproline amidohydrolase (ATP-hydrolysing) (ir) (EC 3.5.2.9), no gene assigned.
Subsystem: Glutathione metabolism

- Phenylacetic acid [extracellular space] <-> Phenylacetic acid [periplasm]. Phenylacetic acid transport via outer membrane porin, encoded by WP_084371522.1 or WP_084372824.1.
Subsystem: Aromatic Acid Breakdown

- H+ + Pyruvate + Lipoamide -> CO2 + S-Acetyldihydrolipoamide in the cytosol. Pyruvate dehydrogenase (lipoamide) (EC 1.2.4.1), encoded by WP_084374302.1.
- CoA + S-Acetyldihydrolipoamide <-> Acetyl-CoA + Dihydrolipoamide in the cytosol. Pyruvate dehydrogenase (dihydrolipoamide) reversible (EC 2.3.1.12), no gene assigned.
Subsystem: Gluconeogenesis

- H2 + O2 + Phenylacetyl-CoA -> 1,2-Dihydroxy-1,2-dihydrophenylacetyl-CoA in the cytosol. Phenylacetyl-CoA oxygenase/reductase, no gene assigned.
Subsystem: Phenylalanine metabolism

- ATP + Diphosphate -> ADP + Inorganic triphosphate in the cytosol. Polyphosphate kinase, encoded by WP_084372719.1.
- ATP + Phosphate -> ADP + Diphosphate in the cytosol. Polyphosphate kinase, encoded by WP_084372719.1.
Subsystem: Respiration

- O2 + Pyridoxine -> Hydrogen peroxide + Pyridoxal in the cytosol. Pyridoxine oxidase (EC 1.4.3.5), encoded by WP_084374618.1.
Subsystem: Vitamin B6 metabolism

- 2 Hydrogen peroxide + Pyridoxamine -> 2 H2O + Ammonium + 0.5 O2 + Pyridoxal in the cytosol. Pyridoxal oxidase (EC 1.4.3.5), encoded by WP_084374618.1.
Subsystem: Pyridoxine Metabolism

- H2O + Raffinose -> D-Fructose + Melibiose in the periplasm. Raffinose hydrolase (EC 3.2.1.26), no gene assigned.
Subsystem: Alternate Carbon source

- Pyruvate + L-Serine <-> L-Alanine + Hydroxypyruvate in the cytosol. Serine-pyruvate aminotransferase (EC 2.6.1.51), encoded by WP_084374095.1.
Subsystem: Alanine, aspartate and glutamate metabolism

- ATP [cytosol] + H2O [cytosol] + Succinate [extracellular space] -> ADP [cytosol] + H+ [cytosol] + Phosphate [cytosol] + Succinate [cytosol]. Succinate transport via ABC system, encoded by WP_084371970.1.
Subsystem: SUCC transport

- 4 H+ + 3 NADPH + Sulfite -> 3 H2O + Hydrogen sulfide + 3 NADP+ in the cytosol. Sulfite reductase  NADPH2 (EC 1.8.1.2), no gene assigned.
Subsystem: Phosphate and sulfur

- Hydrogen peroxide + Reduced thioredoxin -> 2 H2O + Oxidized thioredoxin in the cytosol. Hydrogen peroxide reductase (thioredoxin) (EC 1.11.1.16), encoded by WP_084370639.1 and WP_084370728.1.
Subsystem: Cofactor and Prosthetic Group Metabolism